Isomerases: intramolecular transferases (EC 5.4) in the metabolic network bigg_iEK1008 of Mycobacterium tuberculosis (strain ATCC 25618 / H37Rv)

- Isochorismate synthase (ICHORS): chorismate => isochorismate [cytoplasm]. Genes: entC. EC 5.4.4.2
- Phosphoglycerate mutase (PGM): (2R)-2-phosphoglycerate <=> (2R)-3-phosphoglycerate [cytoplasm]. Genes: gpm2 or gpm1. EC 5.4.2.11
- Phosphoribosylaminoimidazole carboxylase (AIRCr): 5-amino-1-(5-phospho-beta-D-ribosyl)imidazole + CO2 => H(+) + 5-amino-1-(5-phospho-D-ribosyl)imidazole-4-carboxylate [cytoplasm]. Genes: purE and purK. EC 5.4.99.18
- Maltose trehalose isomerase (MTI): D-maltose <=> alpha,alpha-trehalose [cytoplasm]. Genes: treS. EC 5.4.99.16
- UDPgalactopyranose mutase (UDPGALM): UDP-alpha-D-galactose => UDP-alpha-D-galactofuranose [cytoplasm]. Genes: glf. EC 5.4.99.9
- Precorrin-8X methylmutase (PC8XM): Precorrin 8 => Hydrogenobyrinate [cytoplasm]. Genes: cobH. EC 5.4.99.61
- Chorismate mutase (CHORM): chorismate => prephenate [cytoplasm]. Genes: Rv0948c or Rv1885c. EC 5.4.99.5
- Methylmalonyl-CoA mutase (MMM2): succinyl-CoA <=> (R)-methylmalonyl-CoA [cytoplasm]. Genes: mutA and mutB. EC 5.4.99.2
- Phosphoglucomutase (PGMT): D-glucose 6-phosphate <=> D-glucopyranose 1-phosphate [cytoplasm]. Genes: pgmA or Rv3400. EC 5.4.2.2
- Phosphoacetylglucosamine mutase (ACGAMPM): N-acetyl-alpha-D-glucosamine 1-phosphate <=> N-acetyl-beta-D-glucosamine 6-phosphate [cytoplasm]. Genes: mrsA. EC 5.4.2.3
- Phosphomannomutase (PMANM): alpha-D-mannose 1-phosphate <=> alpha-D-mannose 6-phosphate [cytoplasm]. Genes: pmmB or pmmA. EC 5.4.2.8, 5.4.2.2
- Phosphoglucosamine mutase (PGAMT): alpha-D-glucosamine 6-phosphate <=> alpha-D-glucosamine 1-phosphate [cytoplasm]. Genes: mrsA. EC 5.4.2.10
- Glutamate-1-semialdehyde aminotransferase (G1SAT): (S)-4-amino-5-oxopentanoate => 5-aminolevulinate [cytoplasm]. Genes: hemL. EC 5.4.3.8
